DTDP-L-rhamnose biosynthesis in Candidatus Nitrosarchaeum limnium BG20

Class: Carbohydrate biosynthesis. Proteins placed by automatic annotation (unreviewed entries).

Member: dTDP-4-dehydrorhamnose 3,5-epimerase (EC 5.1.3.13). Genes: rfbC_2 (BG20_I0215, S2EKS5), rfbC_1 (BG20_I0141, S2ESF4)
  dTDP-4-dehydro-6-deoxy-alpha-D-glucose = dTDP-4-dehydro-beta-L-rhamnose [RHEA:16969]
